L-homocysteine biosynthesis in Marinobacter vulgaris

Class: Amino-acid biosynthesis. Proteins placed by automatic annotation (unreviewed entries).

Sub-pathway: L-homocysteine from S-adenosyl-L-homocysteine
Step 1 of 1: adenosylhomocysteinase (EC 3.13.2.1). Genes: ahcY (DIT71_02960, A0A2V3ZQY8)
  S-adenosyl-L-homocysteine + H2O = L-homocysteine + adenosine [RHEA:21708]
